CTP biosynthesis via salvage pathway in Dissoconium aciculare CBS 342.82

Class: Pyrimidine metabolism. Proteins placed by automatic annotation (unreviewed entries).

Sub-pathway: CTP from cytidine
Step 1 of 3: uridine/cytidine kinase (EC 2.7.1.48). Genes: K489DRAFT_359483 (A0A6J3M0Y2)
  uridine + ATP = UMP + ADP + H(+) [RHEA:16825]
  cytidine + ATP = CMP + ADP + H(+) [RHEA:24674]
